MapMan bin: RNA processing > ribonuclease activities > RNA-dependent RNase P complex
Species: Eragrostis curvula
Database: MapMan bin assignment (PLAZA 5.0)
Identifier: 16.6.3
Parent bin: RNA processing > ribonuclease activities
Child terms with annotated genes: RNA processing > ribonuclease activities > RNA-dependent RNase P complex > component POP1 (1); RNA processing > ribonuclease activities > RNA-dependent RNase P complex > component RPP30/POP2 (4); RNA processing > ribonuclease activities > RNA-dependent RNase P complex > component RPP38/POP3 (2); RNA processing > ribonuclease activities > RNA-dependent RNase P complex > component RPP29/POP4 (1); RNA processing > ribonuclease activities > RNA-dependent RNase P complex > component RPP14/POP5 (1); RNA processing > ribonuclease activities > RNA-dependent RNase P complex > component RPP25/POP6 or RPP20/POP7 (5); RNA processing > ribonuclease activities > RNA-dependent RNase P complex > component RPP21 (2)

RNA processing > ribonuclease activities > RNA-dependent RNase P complex > component POP1 (1):
EJB05_25863

RNA processing > ribonuclease activities > RNA-dependent RNase P complex > component RPP30/POP2 (4):
EJB05_52179, EJB05_53325, EJB05_54580, EJB05_54587

RNA processing > ribonuclease activities > RNA-dependent RNase P complex > component RPP38/POP3 (2):
EJB05_10992, EJB05_10934

RNA processing > ribonuclease activities > RNA-dependent RNase P complex > component RPP29/POP4 (1):
EJB05_35965

RNA processing > ribonuclease activities > RNA-dependent RNase P complex > component RPP14/POP5 (1):
EJB05_40528

RNA processing > ribonuclease activities > RNA-dependent RNase P complex > component RPP25/POP6 or RPP20/POP7 (5):
EJB05_04658, EJB05_07914, EJB05_29260, EJB05_37985, EJB05_43737

RNA processing > ribonuclease activities > RNA-dependent RNase P complex > component RPP21 (2):
EJB05_15773, EJB05_05085
